# Coenzyme metabolism > iron-sulfur cluster assembly machinery > plastidial SUF system > assembly phase > SUF-SE sulfur transfer complex

Organism: Malus domestica
Source: MapMan bin assignment (PLAZA 5.0)

Coenzyme metabolism > iron-sulfur cluster assembly machinery > plastidial SUF system > assembly phase > SUF-SE sulfur transfer complex > cysteine desulfurase component NFS2 (1):
- MD15G1421300

Coenzyme metabolism > iron-sulfur cluster assembly machinery > plastidial SUF system > assembly phase > SUF-SE sulfur transfer complex > component SUF-E1 (1):
- MD11G1039000

Coenzyme metabolism > iron-sulfur cluster assembly machinery > plastidial SUF system > assembly phase > SUF-SE sulfur transfer complex > cysteine desulfurase activator component SUF-E2/3 (4):
- MD06G1164800
- MD13G1098500
- MD14G1170100
- MD16G1099500

Identifier: 7.11.1.1.2
Parent bin: Coenzyme metabolism > iron-sulfur cluster assembly machinery > plastidial SUF system > assembly phase
Child terms with annotated genes: Coenzyme metabolism > iron-sulfur cluster assembly machinery > plastidial SUF system > assembly phase > SUF-SE sulfur transfer complex > cysteine desulfurase component NFS2 (1); Coenzyme metabolism > iron-sulfur cluster assembly machinery > plastidial SUF system > assembly phase > SUF-SE sulfur transfer complex > component SUF-E1 (1); Coenzyme metabolism > iron-sulfur cluster assembly machinery > plastidial SUF system > assembly phase > SUF-SE sulfur transfer complex > cysteine desulfurase activator component SUF-E2/3 (4)
